Phenylalanine metabolism - Rhizobium lusitanum
KEGG pathway rls00360
Organism: Rhizobium lusitanum (Prokaryotes > Bacteria > Alphaproteobacteria > Rhizobium)
Derived from the reference map by orthology, which does not show that the pathway is active here.
Class: Metabolism > Amino acid metabolism

Reactions
- trans-Cinnamate => cis-3-(3-Carboxyethenyl)-3,5-cyclohexadiene-1,2-diol. trans-Cinnamate + Oxygen + NADH + H+ <=> cis-3-(3-Carboxyethenyl)-3,5-cyclohexadiene-1,2-diol + NAD+ (R06783, EC 1.14.12.19). Catalysed by 3-phenylpropionate/trans-cinnamate dioxygenase ferredoxin reductase component: HB780_05040, HB780_31505; 3-phenylpropionate/trans-cinnamate dioxygenase ferredoxin component: HB780_05035.
- 4-Hydroxy-2-oxopentanoate => Acetaldehyde. Acetaldehyde + Pyruvate <=> 4-Hydroxy-2-oxopentanoate (R00750, EC 4.1.3.39). Catalysed by 4-hydroxy 2-oxovalerate aldolase: dmpG (HB780_13245).
- Acetaldehyde <=> Acetyl-CoA. Acetaldehyde + CoA + NAD+ <=> Acetyl-CoA + NADH + H+ (R00228, EC 1.2.1.10). Catalysed by acetaldehyde dehydrogenase: HB780_13250.
- 5-Carboxy-2-pentenoyl-CoA => (3S)-3-Hydroxyadipyl-CoA. 5-Carboxy-2-pentenoyl-CoA + H2O <=> (3S)-3-Hydroxyadipyl-CoA (R06942, EC 4.2.1.17). Catalysed by enoyl-CoA hydratase: HB780_27945.
- (3S)-3-Hydroxyadipyl-CoA => 3-Oxoadipyl-CoA. (3S)-3-Hydroxyadipyl-CoA + NAD+ <=> 3-Oxoadipyl-CoA + NADH + H+ (R06941, EC 1.1.1.157). Catalysed by 3-hydroxybutyryl-CoA dehydrogenase: HB780_09260, HB780_23275.
- Phenylpropanoate => cis-3-(Carboxy-ethyl)-3,5-cyclo-hexadiene-1,2-diol. Phenylpropanoate + Oxygen + NADH + H+ <=> cis-3-(Carboxy-ethyl)-3,5-cyclo-hexadiene-1,2-diol + NAD+ (R06782, EC 1.14.12.19). Catalysed by 3-phenylpropionate/trans-cinnamate dioxygenase ferredoxin reductase component: HB780_05040, HB780_31505; 3-phenylpropionate/trans-cinnamate dioxygenase ferredoxin component: HB780_05035.
- Phenylpyruvate <=> L-Phenylalanine. L-Phenylalanine + 2-Oxoglutarate <=> Phenylpyruvate + L-Glutamate (R00694, EC 2.6.1.1, 2.6.1.9). Catalysed by aspartate aminotransferase: HB780_03590, HB780_18935; histidinol-phosphate aminotransferase: HB780_23355, HB780_31450.
- D-Phenylalanine => Phenylpyruvate. D-Phenylalanine + H2O + Quinone <=> Phenylpyruvate + Ammonia + Hydroquinone (R01374, EC 1.4.5.1). Catalysed by D-amino-acid dehydrogenase: HB780_03380, HB780_09520.
- Phenylpyruvate => 2-Hydroxyphenylacetate. Phenylpyruvate + Oxygen <=> 2-Hydroxyphenylacetate + CO2 (R01372, EC 1.13.11.27). Catalysed by 4-hydroxyphenylpyruvate dioxygenase: hppD (HB780_11195).
- Phenylacetaldehyde <=> Phenylacetic acid. Phenylacetaldehyde + NAD+ + H2O <=> Phenylacetic acid + NADH + H+ (R02536, EC 1.2.1.39). Catalysed by phenylacetaldehyde dehydrogenase: HB780_12260.
- D-Phenylalanine <=> Phenylpyruvate. D-Phenylalanine + 2-Oxoglutarate <=> Phenylpyruvate + D-Glutamate (R01582, EC 2.6.1.21). Catalysed by D-alanine transaminase: HB780_10615, HB780_15465.
- 2-Phenylacetamide => Phenylacetic acid. 2-Phenylacetamide + H2O <=> Phenylacetic acid + Ammonia (R02540, EC 3.5.1.4). Catalysed by amidase: HB780_08185, HB780_10890, HB780_12000.
- L-Phenylalanine => N-Acetyl-L-phenylalanine. Acetyl-CoA + L-Phenylalanine <=> CoA + N-Acetyl-L-phenylalanine (R00693, EC 2.3.1.53). Catalysed by L-phenylalanine/L-methionine N-acetyltransferase: HB780_17960.
- L-Phenylalanine => 2-Phenylacetamide. L-Phenylalanine + Oxygen <=> 2-Phenylacetamide + CO2 (R00698, EC 1.11.1.21). Catalysed by catalase-peroxidase: katG (HB780_06360).
- L-Phenylalanine => Phenethylamine. L-Phenylalanine <=> Phenethylamine + CO2 (R00699, EC 4.1.1.28). Catalysed by aromatic-L-amino-acid/L-tryptophan decarboxylase: HB780_25900, ubiquinol.
- Phenethylamine <=> Phenylacetaldehyde. Phenethylamine + Oxygen + H2O <=> Phenylacetaldehyde + Ammonia + Hydrogen peroxide (R02613, EC 1.4.3.21, 1.4.3.4). Catalysed by monoamine oxidase: HB780_26165; primary-amine oxidase: HB780_13665.
- L-Phenylalanine => L-Tyrosine. Tetrahydrobiopterin + L-Phenylalanine + Oxygen <=> Dihydrobiopterin + L-Tyrosine + H2O (R01795, EC 1.14.16.1). Catalysed by phenylalanine-4-hydroxylase: HB780_11210.

Other genes on the map
- HB780_29050: cytochrome
